Amino acid metabolism > degradation > methionine
Setaria viridis, MapMan bin assignment (PLAZA 5.0)

Identifier: 4.2.9
Parent bin: Amino acid metabolism > degradation
Child terms with annotated genes: Amino acid metabolism > degradation > methionine > methionine gamma-lyase (1)

Amino acid metabolism > degradation > methionine > methionine gamma-lyase (1):
LOC117838653
